Organism: Oryza brachyantha
Source: MapMan bin assignment (PLAZA 5.0)

Genes assigned to this bin (1):
- OB09G14780

MapMan bin: Coenzyme metabolism > phylloquinone biosynthesis > isochorismate synthase (ICS)
Identifier: 7.14.2
Parent bin: Coenzyme metabolism > phylloquinone biosynthesis
